MapMan bin: Cell cycle organisation > cytokinesis > preprophase microtubule organization > TON1-TRM-PP2A (TTP) preprophase band formation complex > catalytic component PP2A-phosphatase
Species: Brassica oleracea
Database: MapMan bin assignment (PLAZA 5.0)
Identifier: 13.4.1.2.3
Parent bin: Cell cycle organisation > cytokinesis > preprophase microtubule organization > TON1-TRM-PP2A (TTP) preprophase band formation complex

Genes assigned to this bin (10):
- BolC2t08772H
- BolC4t22004H
- BolC4t24964H
- BolC4t28476H
- BolC5t29608H
- BolC6t37709H
- BolC6t39455H
- BolC8t50986H
- BolC8t52425H
- BolC9t55137H
